Coenzyme A biosynthesis in Rhodovulum marinum

Class: Cofactor biosynthesis. Proteins placed by automatic annotation (unreviewed entries).

Sub-pathway: CoA from (R)-pantothenate
Step 1 of 5: pantothenate kinase (EC 2.7.1.33). Genes: coaX (EV662_102168, A0A4V2SRH7)
  (R)-pantothenate + ATP = (R)-4'-phosphopantothenate + ADP + H(+) [RHEA:16373]
Step 3 of 5: phosphopantothenoylcysteine decarboxylase (EC 4.1.1.36); phosphopantothenate--cysteine ligase (CTP) (EC 6.3.2.5). Genes: coaBC (EV662_10935, A0A4R2PV92)
  N-[(R)-4-phosphopantothenoyl]-L-cysteine + H(+) = (R)-4'-phosphopantetheine + CO2 [RHEA:16793]
  (R)-4'-phosphopantothenate + L-cysteine + CTP = N-[(R)-4-phosphopantothenoyl]-L-cysteine + CMP + diphosphate + H(+) [RHEA:19397]
Step 4 of 5: pantetheine-phosphate adenylyltransferase (EC 2.7.7.3). Genes: coaD (EV662_10339, A0A4R2Q2V7)
  (R)-4'-phosphopantetheine + ATP + H(+) = 3'-dephospho-CoA + diphosphate [RHEA:19801]
Step 5 of 5: dephospho-CoA kinase (EC 2.7.1.24). Genes: coaE (EV662_108167, A0A4R2PVZ6)
  3'-dephospho-CoA + ATP = ADP + CoA + H(+) [RHEA:18245]
